CTP biosynthesis via de novo pathway in Hibiscus syriacus

Class: Pyrimidine metabolism. Proteins placed by automatic annotation (unreviewed entries).

Sub-pathway: CTP from UDP
Step 2 of 2: CTP synthase (glutamine hydrolyzing) (EC 6.3.4.2). Genes: F3Y22_tig00116925pilonHSYRG00013 (A0A6A2WMS6), F3Y22_tig00111954pilonHSYRG00116 (A0A6A2X8R3), F3Y22_tig00116962pilonHSYRG00397 (A0A6A2XBD3), F3Y22_tig00117056pilonHSYRG00918 (A0A6A2XJY1), F3Y22_tig00112293pilonHSYRG00292 (A0A6A2XNQ2), F3Y22_tig00111402pilonHSYRG00964 (A0A6A2YA00), F3Y22_tig00111280pilonHSYRG00080 (A0A6A2YRF1), F3Y22_tig00110863pilonHSYRG00106 (A0A6A2ZK35), F3Y22_tig00110809pilonHSYRG00181 (A0A6A2ZP43), F3Y22_tig00110637pilonHSYRG00095 (A0A6A2ZY19), F3Y22_tig00110271pilonHSYRG00008 (A0A6A3B451), F3Y22_tig00001120pilonHSYRG00112 (A0A6A3CWP8)
  UTP + L-glutamine + ATP + H2O = CTP + L-glutamate + ADP + phosphate + 2 H(+) [RHEA:26426]

Not placed at a step:
Other members. Genes: F3Y22_tig00112852pilonHSYRG00044 (A0A6A2WSL1), F3Y22_tig00112789pilonHSYRG00035 (A0A6A2Y604), F3Y22_tig00110503pilonHSYRG00463 (A0A6A3AD76), F3Y22_tig00110332pilonHSYRG01208 (A0A6A3B210), F3Y22_tig00015395pilonHSYRG00006 (A0A6A3BYG2), F3Y22_tig00009009pilonHSYRG00113 (A0A6A3C7P0), F3Y22_tig00000913pilonHSYRG00056 (A0A6A3CXY7)
